# Sulfur metabolism - Polistes canadensis
KEGG pathway pcf00920
Organism: Polistes canadensis (Eukaryotes > Animals > Insects > Hymenoptera)
Projected from a reference pathway through KEGG orthologs, so not all of it need apply to this organism.
Class: Metabolism > Energy metabolism

Sulfur is an essential element for life and the metabolism of organic sulfur compounds plays an important role in the global sulfur cycle. Sulfur occurs in various oxidation states ranging from +6 in sulfate to -2 in sulfide (H2S). Sulfate reduction can occur in both an energy consuming assimilatory pathway and an energy producing dissimilatory pathway. The assimilatory pathway, which is found in a wide range of organisms, produces reduced sulfur compounds for the biosynthesis of S-containing amino acids and does not lead to direct excretion of sulfide. In the dissimilatory pathway, which is restricted to obligatory anaerobic bacterial and archaeal lineages, sulfate (or sulfur) is the terminal electron acceptor of the respiratory chain producing large quantities of inorganic sulfide. Both pathways start from the activation of sulfate by reaction with ATP to form adenylyl sulfate (APS). In the assimilatory pathway APS is converted to 3'-phosphoadenylyl sulfate (PAPS) and then reduced to sulfite, and sulfite is further reduced to sulfide by the assimilatory sulfite reductase. In the dissimilatory pathway APS is directly reduced to sulfite, and sulfite is further reduced to sulfide by the dissimilatory sulfite reductase. The capacity for oxidation of sulfur is quite widespread among bacteria and archaea, comprising phototrophs and chemolithoautotrophs. The SOX (sulfur-oxidation) system is a well-known sulfur oxidation pathway and is found in both photosynthetic and non-photosynthetic sulfur-oxidizing bacteria. Green sulfur bacteria and purple sulfur bacteria carry out anoxygenic photosynthesis with reduced sulfur compounds such as sulfide and elemental sulfur, as well as thiosulfate (in some species with the SOX system), as the electron donor for photoautotrophic growth. In some chemolithoautotrophic sulfur oxidizers (such as Thiobacillus denitrificans), it has been suggested that dissimilatory sulfur reduction enzymes operate in the reverse direction, forming a sulfur oxidation pathway from sulfite to APS and then to sulfate.

Reactions:
Sulfate <=> Adenylyl sulfate. ATP + Sulfate <=> Diphosphate + Adenylyl sulfate (R00529, EC 2.7.7.4). Catalysed by 3'-phosphoadenosine 5'-phosphosulfate synthase: 106785279.
Adenylyl sulfate => 3'-Phosphoadenylyl sulfate. ATP + Adenylyl sulfate <=> ADP + 3'-Phosphoadenylyl sulfate (R00509, EC 2.7.1.25). Catalysed by 3'-phosphoadenosine 5'-phosphosulfate synthase: 106785279.
3'-Phosphoadenylyl sulfate => Adenylyl sulfate. 3'-Phosphoadenylyl sulfate + H2O <=> Adenylyl sulfate + Orthophosphate (R00508, EC 3.1.3.7). Catalysed by 3'(2'), 5'-bisphosphate nucleotidase: 106790098; Golgi-resident PAP phosphatase: 106791719.
Sulfite => Sulfate. Sulfite + Oxygen + H2O <=> Sulfate + Hydrogen peroxide (R00533, EC 1.8.3.1). Catalysed by sulfite oxidase: shop (106789215).
Hydrogen sulfide => S-Sulfanylglutathione. Hydrogen sulfide + Glutathione + Quinone <=> S-Sulfanylglutathione + Hydroquinone (R11929, EC 1.8.5.8). Catalysed by eukaryotic sulfide quinone oxidoreductase: Sqor (106794019).
S-Sulfanylglutathione => Sulfite. S-Sulfanylglutathione + Oxygen + H2O <=> Glutathione + Sulfite (R08678, EC 1.13.11.18). Catalysed by sulfur dioxygenase: 106790322.
Methanethiol => Hydrogen sulfide. Methanethiol + Oxygen + H2O <=> Hydrogen sulfide + Formaldehyde + Hydrogen peroxide (R01851, EC 1.8.3.4). Catalysed by methanethiol oxidase: 106788522.
